Ubiquitin mediated proteolysis - Cryptococcus tetragattii
KEGG pathway cteg04120
Organism: Cryptococcus tetragattii (Eukaryotes > Fungi > Basidiomycetes > Tremellomycetes)
The steps and any description are KEGG's general ones. This genome's genes are matched to them by orthology.
Class: Genetic Information Processing > Folding, sorting and degradation

[Genes]
* I308_102623 (91989479): ubiquitin-60S ribosomal protein L40 [K02927]
* I308_100494 (91987352): hypothetical protein [K02977]
* I308_100896 (91987754): S-phase kinase-associated protein 1 [K03094]
* I308_102845 (91989701): (RefSeq) uncharacterized protein [K03178; EC 6.2.1.45]
* I308_106392 (91993247): cullin 1 [K03347]
* I308_103168 (91990024): anaphase-promoting complex subunit 1 [K03348]
* I308_106270 (91993125): anaphase-promoting complex subunit 2 [K03349]
* I308_102656 (91989512): anaphase-promoting complex subunit 3 [K03350]
* I308_104856 (91991712): anaphase-promoting complex subunit 4 [K03351]
* I308_101812 (91988670): anaphase-promoting complex subunit 5 [K03352]
* I308_103140 (91989996): anaphase-promoting complex subunit 6 [K03353]
* I308_102260 (91989118): anaphase-promoting complex subunit 8 [K03355]
* I308_103771 (91990627): anaphase-promoting complex subunit 10 [K03357]
* I308_101296 (91988154): anaphase-promoting complex subunit 11 [K03358]
* I308_105658 (91992513): F-box and leucine-rich repeat protein GRR1 [K03360]
* I308_101040 (91987898): F-box and WD-40 domain protein CDC4 [K03361]
* I308_105669 (91992524): F-box and WD-40 domain protein CDC4 [K03361]
* I308_106399 (91993254): F-box and WD-40 domain protein 1/11 [K03362]
* I308_104973 (91991829): cell division cycle 20, cofactor of APC complex [K03363]
* I308_104110 (91990966): cell division cycle 20-like protein 1, cofactor of APC complex [K03364]
* I308_101371 (91988229): E3 ubiquitin-protein ligase RBX1 [K03868; EC 2.3.2.32]
* I308_104017 (91990873): cullin 3 [K03869]
* I308_102704 (91989560): elongin-C [K03872]
* I308_103794 (91990650): ubiquitin-conjugating enzyme E2 J2 [K04554; EC 2.3.2.23]
* I308_103224 (91990080): ubiquitin-conjugating enzyme E2 G2 [K04555; EC 2.3.2.23]
* I308_102205 (91989063): ubiquitin-conjugating enzyme (huntingtin interacting protein 2) [K04649; EC 2.3.2.23]
* I308_106037 (91992892): E3 SUMO-protein ligase PIAS1 [K04706; EC 2.3.2.-]
* I308_103723 (91990579): ubiquitin-conjugating enzyme E2 D [K06689; EC 2.3.2.23]
* I308_105264 (91992120): (RefSeq) polyubiquitin [K08770]
* I308_103803 (91990659): F-box and WD-40 domain protein MET30 [K10259]
* I308_100902 (91987760): ubiquitin-conjugating enzyme E2 A [K10573; EC 2.3.2.23]
* I308_103582 (91990438): ubiquitin-conjugating enzyme E2 G1 [K10575; EC 2.3.2.23]
* I308_100810 (91987668): ubiquitin-conjugating enzyme E2 H [K10576; EC 2.3.2.23]
* I308_104759 (91991615): ubiquitin-conjugating enzyme E2 I [K10577]
* I308_103198 (91990054): ubiquitin-conjugating enzyme E2 J1 [K10578; EC 2.3.2.23]
* I308_100750 (91987608): ubiquitin-conjugating enzyme E2 M [K10579; EC 2.3.2.34]
* I308_103134 (91989990): ubiquitin-conjugating enzyme E2 N [K10580; EC 2.3.2.23]
* I308_103879 (91990735): ubiquitin-conjugating enzyme E2 O [K10581; EC 2.3.2.24]
* I308_100600 (91987458): ubiquitin-conjugating enzyme E2 S [K10583; EC 2.3.2.23]
* I308_100695 (91987553): ubiquitin-protein ligase E3 C [K10589; EC 2.3.2.26]
* I308_100564 (91987422): E3 ubiquitin-protein ligase TRIP12 [K10590; EC 2.3.2.26]
* I308_104520 (91991376): E3 ubiquitin-protein ligase NEDD4 [K10591; EC 2.3.2.26]
* I308_104655 (91991511): E3 ubiquitin-protein ligase HUWE1 [K10592; EC 2.3.2.26]
* I308_100267 (91987125): ubiquitin conjugation factor E4 B [K10597; EC 2.3.2.27]
* I308_100841 (91987699): peptidyl-prolyl cis-trans isomerase-like 2 [K10598; EC 5.2.1.8]
* I308_101910 (91988768): pre-mRNA-processing factor 19 [K10599; EC 2.3.2.27]
* I308_105809 (91992664): E3 ubiquitin-protein ligase synoviolin [K10601; EC 2.3.2.27]
* I308_104052 (91990908): (RefSeq) hypothetical protein [K10609]
* I308_104089 (91990945): DNA damage-binding protein 1 [K10610]
* I308_106438 (91993293): ubiquitin-like 1-activating enzyme E1 A [K10684; EC 6.2.1.45]
* I308_103929 (91990785): ubiquitin-like 1-activating enzyme E1 B [K10685; EC 6.2.1.45]
* I308_101870 (91988728): NEDD8-activating enzyme E1 [K10686; EC 6.2.1.64]
* I308_103099 (91989955): ubiquitin-conjugating enzyme E2 W [K10688; EC 2.3.2.23, 2.3.2.25]
